Regulon: Vang03g09360 targets
Species: Vigna angularis
Database: PlantRegMap
Method: promoter motif matches that lie in conserved elements or pass the FunTFBS conservation filter

Targets with a functional binding site (FunTFBS) (35):
Vang07g03070, Vang0182s00370, Vang0090s00450, Vang01g04340, Vang11g09330, Vang0069ss01310, Vang0057ss00070, Vang11g03150, Vang0069ss01510, Vang01g18560, Vang0268s00180, Vang06g23740, Vang03g01870, Vang0026ss00200, Vang11g10810, Vang05g02860, Vang0027ss00660, Vang11g05060, Vang0069ss00830, Vang0256s00150, Vang0198s00170, Vang0005s01010, Vang05g07540, Vang04g16670, Vang06g11630,
Vang11g03110, Vang0114s00010, Vang0013ss00400, Vang0268s00350, Vang0032ss02070, Vang01g18730, Vang0022ss03230, Vang11g14200, Vang06g18190, Vang0628s00010

Targets with a motif in a conserved element (186):
Vang0064ss00680 Vang07g04990 Vang05g08480 Vang0977s00020 Vang0114s00020 Vang06g13420 Vang07g00450 Vang05g09600 Vang03g10380 Vang10g06410 Vang0002ss01020 Vang07g01890 Vang07g04850 Vang0262s00080 Vang10g01230 Vang0071ss01040 Vang05g04810 Vang09g05420 Vang03g04600 Vang0069ss01400 Vang01g09060 Vang11g05250 Vang06g08390 Vang07g00550 Vang07g07280
Vang05g03460 Vang08g02720 Vang06g02530 Vang01g15310 Vang0581s00040 Vang01g03510 Vang0057s00240 Vang0364s00150 Vang06g08970 Vang11g12020 Vang0002ss00450 Vang0002ss01850 Vang01g09870 Vang01g09070 Vang0090s00530 Vang04g01840 Vang0647s00060 Vang01g18880 Vang11g07000 Vang03g12050 Vang0002ss01240 Vang07g03330 Vang0022ss01940 Vang0156s00030 Vang07g03990
Vang0029ss00050 Vang0082s00310 Vang0010ss00850 Vang04g10110 Vang05g09030 Vang09g00400 Vang05g00670 Vang0535s00070 Vang0013ss00610 Vang07g01940 Vang07g02060 Vang04g16620 Vang0033ss00390 Vang11g11330 Vang08g04610 Vang06g06490 Vang04g05470 Vang04g02860 Vang0184s00200 Vang0010ss01780 Vang0038s00510 Vang04g13580 Vang0039ss01800 Vang10g02550 Vang0155s00190
Vang0021ss01870 Vang11g16210 Vang04g00430 Vang0017s00960 Vang0027ss00010 Vang06g06550 Vang09g08170 Vang01g16810 Vang0868s00060 Vang02g01990 Vang0087s00030 Vang0021ss02640 Vang11g09700 Vang10g01270 Vang06g24210 Vang0062ss00070 Vang03g05230 Vang0727s00040 Vang0082s00130 Vang11g17040 Vang0038s00380 Vang04g02680 Vang06g02320 Vang05g04780 Vang07g01990
Vang05g02480 Vang0038s00490 Vang03g07410 Vang03g04810 Vang06g10640 Vang0182s00080 Vang0002ss00290 Vang0318s00150 Vang0004ss00120 Vang0002ss00310 Vang04g07280 Vang0184s00230 Vang0010ss00160 Vang03g14390 Vang02g15620 Vang05g02280 Vang07g05780 Vang11g04870 Vang07g04470 Vang11g15630 Vang10g07130 Vang0032ss02410 Vang11g15860 Vang0041ss00480 Vang0623s00060
Vang02g06420 Vang03g04790 Vang09g02630 Vang07g05460 Vang01g07000 Vang02g03100 Vang0137s00330 Vang03g04130 Vang06g12620 Vang0114s00150 Vang07g03640 Vang11g01860 Vang02g08830 Vang05g01360 Vang0623s00180 Vang06g16380 Vang06g24360 Vang11g10130 Vang07g06200 Vang04g02260 Vang11g03070 Vang0057ss00730 Vang02g04810 Vang0005s01440 Vang0164s00100
Vang01g05980 Vang0313s00220 Vang03g10510 Vang11g10550 Vang04g17220 Vang01g08100 Vang08g06450 Vang0022ss00750 Vang0002ss01000 Vang06g18540 Vang07g07710 Vang0441s00020 Vang01g12550 Vang0071ss00880 Vang02g01380 Vang06g13830 Vang01g16430 Vang06g16920 Vang0058ss00790 Vang06g14530 Vang0062ss00030 Vang04g14590 Vang03g01410 Vang0069ss00030 Vang0022ss04700
Vang0453s00070 Vang0923s00010 Vang06g12310 Vang11g11790 Vang0057ss01420 Vang08g05170 Vang01g05600 Vang03g13770 Vang0807s00010 Vang01g18680 Vang0033ss00740
